Pathway: Biotin metabolism - Ligilactobacillus ruminis
KEGG pathway lrm00780
Organism: Ligilactobacillus ruminis (Prokaryotes > Bacteria > Bacilli > Ligilactobacillus)
Genes are placed on KEGG's reference pathway by orthology. The organism may not use every step.
Class: Metabolism > Metabolism of cofactors and vitamins

Pimeloyl-ACP biosynthesis, BioC-BioH pathway, malonyl-ACP => pimeloyl-ACP (module M00572, partly present)
(1) Malonyl-[acyl-carrier protein] => Malonyl-[acp] methyl ester. Reaction R09543. No gene is listed for this step.
(2) Malonyl-[acp] methyl ester => 3-Ketoglutaryl-[acp] methyl ester. Malonyl-[acp] methyl ester + Malonyl-[acyl-carrier protein] <=> 3-Ketoglutaryl-[acp] methyl ester + CO2 + Acyl-carrier protein (R10115, EC 2.3.1.179). Catalysed by 3-oxoacyl-[acyl-carrier-protein] synthase II: fabB (LRC_14110).
(3) 3-Ketoglutaryl-[acp] methyl ester => 3-Hydroxyglutaryl-[acp] methyl ester. 3-Ketoglutaryl-[acp] methyl ester + NADPH + H+ <=> 3-Hydroxyglutaryl-[acp] methyl ester + NADP+ (R10116, EC 1.1.1.100). Catalysed by 3-oxoacyl-[acyl-carrier protein] reductase: LRC_01610, LRC_07830, fabG (LRC_14120).
(4) 3-Hydroxyglutaryl-[acp] methyl ester => Enoylglutaryl-[acp] methyl ester. 3-Hydroxyglutaryl-[acp] methyl ester <=> Enoylglutaryl-[acp] methyl ester + H2O (R10117, EC 4.2.1.59). Catalysed by 3-hydroxyacyl-[acyl-carrier-protein] dehydratase: fabZ (LRC_14090), fabA (LRC_14180).
(5) Enoylglutaryl-[acp] methyl ester => Glutaryl-[acp] methyl ester. Enoylglutaryl-[acp] methyl ester + NADPH + H+ <=> Glutaryl-[acp] methyl ester + NADP+ (R10118, EC 1.3.1.10). Catalysed by enoyl-[acyl-carrier protein] reductase I: fabI (LRC_14050).
(6) Glutaryl-[acp] methyl ester => 3-Ketopimeloyl-[acp] methyl ester. Glutaryl-[acp] methyl ester + Malonyl-[acyl-carrier protein] <=> 3-Ketopimeloyl-[acp] methyl ester + CO2 + Acyl-carrier protein (R10119, EC 2.3.1.179). Catalysed by 3-oxoacyl-[acyl-carrier-protein] synthase II: fabB.
(7) 3-Ketopimeloyl-[acp] methyl ester => 3-Hydroxypimeloyl-[acp] methyl ester. 3-Ketopimeloyl-[acp] methyl ester + NADPH + H+ <=> 3-Hydroxypimeloyl-[acp] methyl ester + NADP+ (R10120, EC 1.1.1.100). Catalysed by 3-oxoacyl-[acyl-carrier protein] reductase: LRC_01610, LRC_07830, fabG.
(8) 3-Hydroxypimeloyl-[acp] methyl ester => Enoylpimeloyl-[acp] methyl ester. 3-Hydroxypimeloyl-[acp] methyl ester <=> Enoylpimeloyl-[acp] methyl ester + H2O (R10121, EC 4.2.1.59). Catalysed by 3-hydroxyacyl-[acyl-carrier-protein] dehydratase: fabZ, fabA.
(9) Enoylpimeloyl-[acp] methyl ester => Pimeloyl-[acyl-carrier protein] methyl ester. Enoylpimeloyl-[acp] methyl ester + NADPH + H+ <=> Pimeloyl-[acyl-carrier protein] methyl ester + NADP+ (R10122, EC 1.3.1.10). Catalysed by enoyl-[acyl-carrier protein] reductase I: fabI.
(10) Pimeloyl-[acyl-carrier protein] methyl ester => Pimeloyl-[acyl-carrier protein]. Reaction R09725. No gene is listed for this step.

Further reactions
- Biotin => Biotinyl-5'-AMP. ATP + Biotin <=> Diphosphate + Biotinyl-5'-AMP (R01074, EC 6.3.4.15). Catalysed by BirA family transcriptional regulator, biotin operon repressor / biotin---[acetyl-CoA-carboxylase] ligase: birA (LRC_04710).
- Biotinyl-5'-AMP => Holo-[carboxylase]. Biotinyl-5'-AMP + Apo-[carboxylase] <=> AMP + Holo-[carboxylase] (R05145, EC 6.3.4.15). Catalysed by BirA family transcriptional regulator, biotin operon repressor / biotin---[acetyl-CoA-carboxylase] ligase: birA.
